FAD biosynthesis in Sphingorhabdus profundilacus

Class: Cofactor biosynthesis. Proteins placed by automatic annotation (unreviewed entries).

Sub-pathway: FAD from FMN
Step 1 of 1: FAD synthase (EC 2.7.7.2); riboflavin kinase (EC 2.7.1.26). Genes: EUU23_12660 (A0A6I4M315)
  FMN + ATP + H(+) = FAD + diphosphate [RHEA:17237]
  riboflavin + ATP = FMN + ADP + H(+) [RHEA:14357]
